# Protein processing in endoplasmic reticulum - Puntigrus tetrazona (Sumatra barb)
KEGG pathway ptet04141
Organism: Puntigrus tetrazona (Sumatra barb) (Eukaryotes > Animals > Fishes > Cypriniformes)
Derived from the reference map by orthology, which does not show that the pathway is active here.
Class: Genetic Information Processing > Folding, sorting and degradation

[Interactions and regulation (reference wiring, genes placed by orthology)]
* sec13/sec31b/sec31a binds sec23b group (sec23b, sec23a, sec24a, sec24d, sec24c, sec24b, si:dkey-13n15.2) and sar1b group (sar1b, sar1aa, sar1ab, 122326397 [SAR1], 122326424 [SAR1]).
* preb activates sar1b group.
* ero1a/ero1b activates p4hb group (p4hb, pdia4, pdia6, txndc5).
* bcap31 binds the complex of ssr1/ssr2/ssr4 + sec61a1a group (sec61a1a, sec61a1b, sec61b, sec61g).
* 122330869 [SVIP] inhibits ubxn2a group (ubxn2a, ubxn6, ubxn8, nsfl1c) and nploc4.
* 122330869 [SVIP] binds vcp/zgc:136908.
* ubxn2a group binds vcp/zgc:136908.
* nploc4 binds vcp/zgc:136908 and ufd1l.
* eif2ak3 activates eif2s1b/eif2s1a by phosphorylation.
* eif2ak3 activates nfe2l2a.
* eif2s1b/eif2s1a activates atf4a/atf4b.
* atf4a/atf4b activates ddit3.
* ddit3 inhibits bcl2a/bcl2b.
* nfe2l2a activates ddit3.
* wfs1a/wfs1b inhibits atf6/atf6b.
* atf6/atf6b activates ddit3.
* ern2/122341179 [ERN1] activates traf2b/traf2a/122345455 [TRAF2] and xbp1.
* traf2b/traf2a/122345455 [TRAF2] activates map3k5/si:ch211-1i11.3.
* map3k5/si:ch211-1i11.3 activates map2k7.
* map2k7 activates mapk9 group (mapk9, mapk10, mapk8b, mapk8a).
* xbp1 activates ddit3.
* bcl2a/bcl2b inhibits baxa/zgc:153993.
* baxa/zgc:153993 activates capn1b group (capn1b, capn1, capn1a, capn2a, si:dkeyp-50d11.2, 122327290 [CAPN1], 122361693 [CAPN1], 122361695 [CAPN1], 122327868 [CAPN2], 122327869 [CAPN2]).

[Genes]
* ost4 (122333225): dolichyl-diphosphooligosaccharide---protein glycosyltransferase subunit 4 [K00730]
* mogs (122341647): mannosyl-oligosaccharide glucosidase [K01228; EC 3.2.1.106]
* man1a1 (122324682): mannosyl-oligosaccharide alpha-1,2-mannosidase [K01230; EC 3.2.1.113]
* man1a2 (122351675): mannosyl-oligosaccharide alpha-1,2-mannosidase [K01230; EC 3.2.1.113]
* 122360302: mannosyl-oligosaccharide alpha-1,2-mannosidase [K01230; EC 3.2.1.113]
* 122360976: mannosyl-oligosaccharide alpha-1,2-mannosidase [K01230; EC 3.2.1.113]
* si:dkeyp-50d11.2 (122326832): calpain-1 [K01367; EC 3.4.22.52]
* capn1b (122327281): calpain-1 [K01367; EC 3.4.22.52]
* 122327290: calpain-1 [K01367; EC 3.4.22.52]
* capn1 (122348843): calpain-1 [K01367; EC 3.4.22.52]
* capn1a (122357007): calpain-1 [K01367; EC 3.4.22.52]
* 122361693: calpain-1 [K01367; EC 3.4.22.52]
* 122361695: calpain-1 [K01367; EC 3.4.22.52]
* ngly1 (122323357): peptide-N4-(N-acetyl-beta-glucosaminyl)asparagine amidase [K01456; EC 3.5.1.52]
* 122344761: peptide-N4-(N-acetyl-beta-glucosaminyl)asparagine amidase [K01456; EC 3.5.1.52]
* baxa (122338089): apoptosis regulator BAX [K02159]
* zgc:153993 (122349394): apoptosis regulator BAX [K02159]
* bcl2a (122329786): apoptosis regulator Bcl-2 [K02161]
* bcl2b (122360187): apoptosis regulator Bcl-2 [K02161]
* skp1 (122326318): S-phase kinase-associated protein 1 [K03094]
* traf2b (122345294): TNF receptor-associated factor 2 isoform X1 [K03173; EC 2.3.2.27]
* 122345455: TNF receptor-associated factor 2 [K03173; EC 2.3.2.27]
* traf2a (122345572): TNF receptor-associated factor 2 isoform X1 [K03173; EC 2.3.2.27]
* eif2s1b (122324557): translation initiation factor 2 subunit 1 [K03237]
* eif2s1a (122361866): translation initiation factor 2 subunit 1 [K03237]
* 122341749: heat shock 70 kDa protein [K03283]
* 122341935: heat shock 70 kDa protein-like [K03283]
* hspa1b (122350169): heat shock 70 kDa protein-like [K03283]
* hspa8 (122352702): heat shock cognate 71 kDa protein [K03283]
* 122358907: heat shock cognate 71 kDa protein-like [K03283]
* hspa8b (122358948): LOW QUALITY PROTEIN: heat shock protein family A (Hsp70) member 8b [K03283]
* cul1b (122329727): cullin-1b [K03347]
* cul1a (122362874): cullin-1a [K03347]
* 122327868: calpain-2 catalytic subunit-like [K03853; EC 3.4.22.53]
* 122327869: calpain-2 catalytic subunit-like [K03853; EC 3.4.22.53]
* capn2a (122356702): calpain 2, (m/II) large subunit a [K03853; EC 3.4.22.53]
* rbx1 (122332598): E3 ubiquitin-protein ligase RBX1 [K03868; EC 2.3.2.32]
* 122324313: molecular chaperone HtpG [K04079]
* hsp90ab1 (122324554): molecular chaperone HtpG [K04079]
* hsp90aa1.2 (122325300): molecular chaperone HtpG [K04079]
* hsp90aa1.1 (122325301): molecular chaperone HtpG [K04079]
* atf4a (122333319): LOW QUALITY PROTEIN: cyclic AMP-dependent transcription factor ATF-4 [K04374]
* atf4b (122341910): activating transcription factor 4b [K04374]
* map3k5 (122334658): mitogen-activated protein kinase kinase kinase 5 [K04426; EC 2.7.11.25]
* si:ch211-1i11.3 (122360136): mitogen-activated protein kinase kinase kinase 5 isoform X1 [K04426; EC 2.7.11.25]
* map2k7 (122345306): dual specificity mitogen-activated protein kinase kinase 7 isoform X1 [K04431; EC 2.7.12.2]
* mapk9 (122326296): mitogen-activated protein kinase 9 isoform X1 [K04440; EC 2.7.11.24]
* mapk10 (122326583): mitogen-activated protein kinase 10 isoform X1 [K04440; EC 2.7.11.24]
* mapk8b (122333386): mitogen-activated protein kinase 8 isoform X1 [K04440; EC 2.7.11.24]
* mapk8a (122356615): mitogen-activated protein kinase 8 isoform X1 [K04440; EC 2.7.11.24]
* ddit3 (122334337): DNA damage-inducible transcript 3 protein [K04452]
* 122360733: ubiquilin [K04523]
* ubqln4 (122361053): ubiquilin [K04523]
* ube2j2 (122329117): ubiquitin-conjugating enzyme E2 J2 [K04554; EC 2.3.2.23]
* 122353713: ubiquitin-conjugating enzyme E2 J2-like [K04554; EC 2.3.2.23]
* ube2g2 (122347365): ubiquitin-conjugating enzyme E2 G2 [K04555; EC 2.3.2.23]
* prkn (122356881): E3 ubiquitin-protein ligase parkin isoform X1 [K04556; EC 2.3.2.31]
* ssr4 (122328954): translocon-associated protein subunit delta [K04571]
* ganaba (122324695): mannosyl-oligosaccharide alpha-1,3-glucosidase [K05546; EC 3.2.1.207]
* ganabb (122357430): mannosyl-oligosaccharide alpha-1,3-glucosidase [K05546; EC 3.2.1.207]
* 122358204: mannosyl-oligosaccharide alpha-1,3-glucosidase [K05546; EC 3.2.1.207]
* nfe2l2a (122352178): nuclear factor erythroid 2-related factor 2a isoform X1 [K05638]
* ube2d4 (122350774): ubiquitin-conjugating enzyme E2 D4 [K06689; EC 2.3.2.23]
* ube2d1b (122355485): ubiquitin-conjugating enzyme E2 D1b [K06689; EC 2.3.2.23]
* ube2d3 (122356900): ubiquitin-conjugating enzyme E2 D3 isoform X1 [K06689; EC 2.3.2.23]
* ube2d2l (122357312): ubiquitin-conjugating enzyme E2D 2 (UBC4/5 homolog, yeast), like isoform X1 [K06689; EC 2.3.2.23]
* ube2d2 (122357462): ubiquitin-conjugating enzyme E2 D2 [K06689; EC 2.3.2.23]
* ube2d1a (122361576): ubiquitin-conjugating enzyme E2 D1a [K06689; EC 2.3.2.23]
* stt3a (122331825): dolichyl-diphosphooligosaccharide--protein glycosyltransferase subunit STT3A [K07151; EC 2.4.99.18]
* 122335144: dolichyl-diphosphooligosaccharide--protein glycosyltransferase subunit STT3B-like isoform X1 [K07151; EC 2.4.99.18]
* 122335191: dolichyl-diphosphooligosaccharide--protein glycosyltransferase subunit STT3B-like [K07151; EC 2.4.99.18]
* stt3b (122360476): dolichyl-diphosphooligosaccharide--protein glycosyltransferase subunit STT3B [K07151; EC 2.4.99.18]
* sec61g (122329819): protein transport protein SEC61 subunit gamma and related proteins [K07342]
* mbtps2 (122330232): S2P endopeptidase [K07765; EC 3.4.24.85]
* sar1b (122326190): GTP-binding protein SAR1 [K07953; EC 3.6.5.-]
* 122326397: GTP-binding protein SAR1 [K07953; EC 3.6.5.-]
* 122326424: GTP-binding protein SAR1 [K07953; EC 3.6.5.-]
* sar1aa (122333466): GTP-binding protein SAR1 [K07953; EC 3.6.5.-]
* sar1ab (122356583): GTP-binding protein SAR1 [K07953; EC 3.6.5.-]
* si:ch211-274f20.2 (122357389): calnexin isoform X1 [K08054]
* canx (122357603): calnexin [K08054]
* pdia8 (122323902): protein disulfide-isomerase A3 [K08056; EC 5.3.4.1]
* pdia3 (122330736): protein disulfide-isomerase A3 [K08056; EC 5.3.4.1]
* pdia7 (122360387): protein disulfide-isomerase A3 [K08056; EC 5.3.4.1]
* calr3a (122327379): LOW QUALITY PROTEIN: calreticulin 3a [K08057]
* calr3b (122335620): calreticulin 3b [K08057]
* calr (122350964): calreticulin [K08057]
* prkcsh (122341493): glucosidase 2 subunit beta [K08288]
* mbtps1 (122363099): membrane-bound transcription factor site-1 protease [K08653; EC 3.4.21.112]
* 122341179: serine/threonine-protein kinase/endoribonuclease IRE1 [K08852; EC 2.7.11.1, 3.1.26.-]
* ern2 (122346835): serine/threonine-protein kinase/endoribonuclease IRE1 [K08852; EC 2.7.11.1, 3.1.26.-]
* eif2ak3 (122356749): eukaryotic translation initiation factor 2-alpha kinase 3 [K08860; EC 2.7.11.1]
* xbp1 (122345744): LOW QUALITY PROTEIN: X-box-binding protein 1 [K09027]
* atf6b (122340551): LOW QUALITY PROTEIN: cyclic AMP-dependent transcription factor ATF-6 beta [K09049]
* atf6 (122324691): cyclic AMP-dependent transcription factor ATF-6 alpha isoform X1 [K09054]
* sec61b (122360936): protein transport protein SEC61 subunit beta [K09481]
* hsph1 (122358677): heat shock protein 110kDa [K09485]
* hspa4l (122361446): heat shock protein 110kDa [K09485]
* hyou1 (122353173): hypoxia up-regulated 1 [K09486]
* hsp90b1 (122342604): heat shock protein 90kDa beta [K09487]
* hspa5 (122344995): endoplasmic reticulum chaperone BiP [K09490; EC 5.6.1.10]
* 122345407: endoplasmic reticulum chaperone BiP [K09490; EC 5.6.1.10]
* dnaja1 (122351199): DnaJ homolog subfamily A member 1 [K09502]
* dnaja2a (122348439): DnaJ homolog subfamily A member 2 [K09503]
* dnaja2b (122363064): DnaJ homolog subfamily A member 2 [K09503]
* dnajb1a (122341764): DnaJ homolog subfamily B member 1 [K09507]
* dnajb1b (122344331): DnaJ homolog subfamily B member 1 [K09507]
* dnajb2 (122351231): DnaJ homolog subfamily B member 2 [K09508]
* dnajb11 (122352146): DnaJ homolog subfamily B member 11 [K09517]
* dnajb12b (122333440): DnaJ homolog subfamily B member 12 [K09518]
* dnajb12a (122357114): DnaJ homolog subfamily B member 12 [K09518]
* dnajc1 (122359195): DnaJ homolog subfamily C member 1 [K09521]
* dnajc3b (122349459): DnaJ homolog subfamily C member 3 [K09523]
* dnajc3a (122351609): DnaJ homolog subfamily C member 3 [K09523]
* dnajc5ga (122324987): DnaJ homolog subfamily C member 5 [K09525]
* dnajc5ab (122328622): DnaJ homolog subfamily C member 5 [K09525]
* dnajc5b (122330010): DnaJ homolog subfamily C member 5 [K09525]
* dnajc5aa (122350233): DnaJ homolog subfamily C member 5 [K09525]
* dnajc5gb (122362193): DnaJ homolog subfamily C member 5 [K09525]
* dnajc10 (122351759): DnaJ homolog subfamily C member 10 [K09530; EC 1.8.4.-]
* sec63 (122324879): translocation protein SEC63 [K09540]
* cryaa (122349392): crystallin, alpha A [K09541]
* cryabb (122345354): crystallin, alpha B [K09542]
* cryaba (122359113): crystallin, alpha B [K09542]
* bag1 (122324247): BCL2-associated athanogene 1 [K09555]
* bag2 (122341224): BCL2-associated athanogene 2 [K09556]
* stub1 (122329692): E3 ubiquitin-protein ligase CHIP [K09561; EC 2.3.2.27]
* hspbp1 (122341452): hsp70-interacting protein [K09562]
* p4hb (122346829): protein disulfide-isomerase A1 [K09580; EC 5.3.4.1]
* pdia4 (122330101): protein disulfide-isomerase A4 [K09582; EC 5.3.4.1]
* pdia6 (122324751): protein disulfide-isomerase A6 [K09584; EC 5.3.4.1]
* lman1 (122326876): protein ERGIC-53 [K10080]
* lman2 (122358073): vesicular integral-membrane protein VIP36 isoform X1 [K10082]
* edem1 (122347013): ER degradation-enhancing alpha-mannosidase-like protein 1 isoform X1 [K10084]
* edem2 (122329276): ER degradation-enhancing alpha-mannosidase-like protein 2 isoform X1 [K10085]
* si:ch211-282j22.3 (122326927): LOW QUALITY PROTEIN: ER degradation-enhancing alpha-mannosidase-like protein 3 [K10086]
* edem3 (122350745): ER degradation-enhancing alpha-mannosidase-like protein 3 isoform X1 [K10086]
* os9 (122347163): protein OS-9 isoform X1 [K10088]
* fbxo2 (122354640): F-box only protein 2 [K10099]
* 122328445: F-box only protein 44-like [K10100]
* 122349687: LOW QUALITY PROTEIN: uncharacterized protein LOC122349687 [K10100]
* ube2g1b (122326338): ubiquitin-conjugating enzyme E2G 1b [K10575; EC 2.3.2.23]
* 122326784: ubiquitin-conjugating enzyme E2 G1-like [K10575; EC 2.3.2.23]
* ube2g1a (122344895): ubiquitin-conjugating enzyme E2 G1a [K10575; EC 2.3.2.23]
* ube2j1 (122324741): ubiquitin-conjugating enzyme E2 J1 [K10578; EC 2.3.2.23]
* ube4b (122328764): ubiquitin conjugation factor E4 B isoform X1 [K10597; EC 2.3.2.27]
* syvn1 (122358088): E3 ubiquitin-protein ligase synoviolin [K10601; EC 2.3.2.27]
* amfra (122330795): autocrine motility factor receptor a [K10636; EC 2.3.2.36]
* marchf6 (122357715): E3 ubiquitin-protein ligase MARCH6 [K10661; EC 2.3.2.27]
* rnf5 (122335200): E3 ubiquitin-protein ligase RNF5 [K10666; EC 2.3.2.27]
* rnf185 (122345387): E3 ubiquitin-protein ligase RNF185 [K10666; EC 2.3.2.27]
* rad23ab (122327377): UV excision repair protein RAD23 [K10839]
* rad23b (122341074): UV excision repair protein RAD23 [K10839]
* rad23aa (122344474): UV excision repair protein RAD23 [K10839]
* ero1a (122361671): ERO1-like protein alpha [K10950; EC 1.8.4.-]
* sec61a1a (122346917): protein transport protein SEC61 subunit alpha [K10956]
* sec61a1b (122347018): protein transport protein SEC61 subunit alpha [K10956]
* ero1b (122353856): ERO1-like protein beta [K10976; EC 1.8.4.-]
* derl1 (122360274): Derlin-1 [K11519]
* uggt2 (122351608): UDP-glucose:glycoprotein glucosyltransferase 2 isoform X1 [K11718; EC 2.4.1.-]
* 122352020: UDP-glucose:glycoprotein glucosyltransferase 2-like [K11718; EC 2.4.1.-]
* 122359005: UDP-glucose:glycoprotein glucosyltransferase 1-like [K11718; EC 2.4.1.-]
* atxn3 (122361720): ataxin-3 isoform X1 [K11863; EC 3.4.22.-]
* sec62 (122323868): translocation protein SEC62 [K12275]
* rpn1 (122354284): dolichyl-diphosphooligosaccharide---protein glycosyltransferase subunit 1 (ribophorin I) [K12666]
* rpn2 (122354362): dolichyl-diphosphooligosaccharide---protein glycosyltransferase subunit 2 (ribophorin II) [K12667]
* ddost (122329263): dolichyl-diphosphooligosaccharide---protein glycosyltransferase subunit DDOST/WBP1 [K12670]
* ssr1 (122329933): translocon-associated protein subunit alpha [K13249]
* ssr2 (122323883): translocon-associated protein subunit beta [K13250]
* zgc:136908 (122344114): zgc:136908 [K13525]
* vcp (122345300): transitional endoplasmic reticulum ATPase [K13525]
* yod1 (122353531): ubiquitin thioesterase OTU1 [K13719; EC 3.1.2.-]
* txndc5 (122329812): thioredoxin domain-containing protein 5 [K13984; EC 5.3.4.1]
* derl2 (122346202): Derlin-2/3 [K13989]
* derl3 (122350546): Derlin-2/3 [K13989]
* 122342339: cytoskeleton-associated protein 4 [K13999]
* ckap4 (122343044): cytoskeleton-associated protein 4 [K13999]
* rrbp1b (122327898): ribosome-binding protein 1 [K14000]
* rrbp1a (122356381): ribosome-binding protein 1 [K14000]
* sil1 (122358109): nucleotide exchange factor SIL1 [K14001]
* preb (122360977): prolactin regulatory element-binding protein [K14003]
* sec13 (122327691): protein SEC13 homolog [K14004]
* sec31b (122333439): protein transport protein SEC31 [K14005]
* sec31a (122352724): protein transport protein SEC31 [K14005]
* sec23b (122347167): protein transport protein SEC23 [K14006]
* sec23a (122361830): protein transport protein SEC23 [K14006]
* sec24a (122326454): protein transport protein SEC24 [K14007]
* si:dkey-13n15.2 (122346151): protein transport protein SEC24 [K14007]
* sec24d (122349337): protein transport protein SEC24 [K14007]
* sec24c (122355229): protein transport protein SEC24 [K14007]
* sec24b (122357832): protein transport protein SEC24 [K14007]
* erlec1 (122356394): endoplasmic reticulum lectin 1 [K14008]
* 122356831: endoplasmic reticulum lectin 1 [K14008]
* bcap31 (122350525): B-cell receptor-associated protein 31 [K14009]
* zgc:113278 (122328956): translocating chain-associated membrane protein 1 [K14010]
* tram1 (122329438): translocating chain-associated membrane protein 1 [K14010]
* ubxn6 (122327657): UBX domain-containing protein 6 [K14011]
* nsfl1c (122329082): UBX domain-containing protein 1 [K14012]
* 122330869: small VCP/p97-interacting protein [K14014]
* nploc4 (122355594): nuclear protein localization protein 4 homolog [K14015]
* ufd1l (122350771): ubiquitin recognition factor in ER-associated degradation protein 1 [K14016]
* plaa (122348586): phospholipase A-2-activating protein [K14018]
* wfs1a (122343239): wolfamin [K14020]
* wfs1b (122357942): wolfamin [K14020]
* selenos (122348381): selenoprotein S [K14025]
* sel1l (122324863): SEL1 protein [K14026]
* herpud1 (122322938): homocysteine-responsive endoplasmic reticulum-resident ubiquitin-like domain member 1 protein [K14027]
* tusc3 (122333546): dolichyl-diphosphooligosaccharide---protein glycosyltransferase subunit MAGT1/TUSC3 [K19478]
* magt1 (122358283): dolichyl-diphosphooligosaccharide---protein glycosyltransferase subunit MAGT1/TUSC3 [K19478]
* man1b1a (122326695): endoplasmic reticulum Man9GlcNAc2 1,2-alpha-mannosidase [K23741; EC 3.2.1.209]
* 122345419: endoplasmic reticulum Man9GlcNAc2 1,2-alpha-mannosidase [K23741; EC 3.2.1.209]
* man1b1b (122345543): endoplasmic reticulum Man9GlcNAc2 1,2-alpha-mannosidase [K23741; EC 3.2.1.209]
* ubxn2a (122324953): UBX domain-containing protein 2A [K24349]
* ubxn8 (122352583): UBX domain-containing protein 8 [K24351]
* tmem258 (122330692): transmembrane protein 258 [K26502]
* krtcap2 (122359844): dolichyl-diphosphooligosaccharide--protein glycosyltransferase subunit KCP2 [K28202]
